Organism: Corynebacterium deserti GIMN1.010. Proteins placed by automatic annotation (unreviewed entries).

Sub-pathway: L-glutamate 5-semialdehyde from L-glutamate
Step 1 of 2: glutamate 5-kinase (EC 2.7.2.11). Genes: proB (CDES_10730, A0A0M4CJI2)
  L-glutamate + ATP = L-glutamyl 5-phosphate + ADP [RHEA:14877]
Step 2 of 2: glutamate-5-semialdehyde dehydrogenase (EC 1.2.1.41). Genes: proA (CDES_10720, A0A0M3Q9X8)
  L-glutamate 5-semialdehyde + phosphate + NADP(+) = L-glutamyl 5-phosphate + NADPH + H(+) [RHEA:19541]

Sub-pathway: L-proline from L-glutamate 5-semialdehyde
Step 1 of 1: pyrroline-5-carboxylate reductase (EC 1.5.1.2). Genes: proC (CDES_02265, A0A0M4CHU3)
  L-proline + NADP(+) = (S)-1-pyrroline-5-carboxylate + NADPH + 2 H(+) [RHEA:14109]
  L-proline + NAD(+) = (S)-1-pyrroline-5-carboxylate + NADH + 2 H(+) [RHEA:14105]

Pathway: L-proline biosynthesis (amino-acid biosynthesis) in Corynebacterium deserti GIMN1.010.
